CDP-diacylglycerol biosynthesis in Bacteroides intestinalis

Class: Phospholipid metabolism. Proteins placed by automatic annotation (unreviewed entries).

Sub-pathway: CDP-diacylglycerol from sn-glycerol 3-phosphate
Step 3 of 3: phosphatidate cytidylyltransferase (EC 2.7.7.41). Genes: EAJ06_19940 (A0A415A2N6)
  a 1,2-diacyl-sn-glycero-3-phosphate + CTP + H(+) = a CDP-1,2-diacyl-sn-glycerol + diphosphate [RHEA:16229]
